Pathway: Teichoic acid biosynthesis - Lactobacillus mulieris
KEGG pathway lmul00552
Organism: Lactobacillus mulieris (Prokaryotes > Bacteria > Bacilli > Lactobacillus)
The steps and any description are KEGG's general ones. This genome's genes are matched to them by orthology.
Only part of this genome's gene assignments is listed here.
Class: Metabolism > Glycan biosynthesis and metabolism

Reactions
- di-trans,poly-cis-Undecaprenyl diphosphate => di-trans,poly-cis-Undecaprenyl phosphate. di-trans,poly-cis-Undecaprenyl diphosphate + H2O <=> di-trans,poly-cis-Undecaprenyl phosphate + Orthophosphate (R05627, EC 3.6.1.27). Catalysed by undecaprenyl-diphosphatase: PUW59_06810; undecaprenyl-diphosphatase: PUW59_07395.
- D-Alanine + (DAG)1 (Glc)2 (GlcNAc)1 (Gro)2 (*)1 (P)2 => (Ala)1 (DAG)1 (Glc)2 (GlcNAc)1 (Gro)2 (*)1 (P)2. ATP + D-Alanine + G13185 <=> AMP + Diphosphate + G13186 (R12812, EC 6.1.1.13). Catalysed by D-alanine--poly(phosphoribitol) ligase subunit 1: dltA (PUW59_08885); D-alanine--poly(phosphoribitol) ligase subunit 2: dltC (PUW59_08875).
- D-Alanine + (DAG)1 (Gal)2 (Glc)1 (Gro)2 (*)1 (P)2 => (Ala)1 (DAG)1 (Gal)2 (Glc)1 (Gro)2 (*)1 (P)2. ATP + D-Alanine + G13192 <=> AMP + Diphosphate + G13193 (R12904, EC 6.1.1.13). Catalysed by D-alanine--poly(phosphoribitol) ligase subunit 1: dltA; D-alanine--poly(phosphoribitol) ligase subunit 2: dltC.
- UDP-N-acetyl-D-glucosamine + di-trans,poly-cis-Undecaprenyl phosphate => N-Acetyl-alpha-D-glucosaminyl-diphospho-ditrans,octacis-undecaprenol. UDP-N-acetyl-D-glucosamine + di-trans,poly-cis-Undecaprenyl phosphate <=> N-Acetyl-alpha-D-glucosaminyl-diphospho-ditrans,octacis-undecaprenol + UMP (R12859, EC 2.7.8.33). Catalysed by UDP-GlcNAc:undecaprenyl-phosphate/decaprenyl-phosphate GlcNAc-1-phosphate transferase: PUW59_06730.
- N-Acetyl-alpha-D-glucosaminyl-diphospho-ditrans,octacis-undecaprenol + UDP-N-acetyl-D-mannosamine => N-Acetyl-beta-D-mannosaminyl-(1->4)-N-acetyl-alpha-D-glucosaminyl-diphospho-ditrans,octacis-undecaprenol. UDP-N-acetyl-D-mannosamine + N-Acetyl-alpha-D-glucosaminyl-diphospho-ditrans,octacis-undecaprenol <=> N-Acetyl-beta-D-mannosaminyl-(1->4)-N-acetyl-alpha-D-glucosaminyl-diphospho-ditrans,octacis-undecaprenol + UDP (R06129, EC 2.4.1.187). Catalysed by N-acetylglucosaminyldiphosphoundecaprenol N-acetyl-beta-D-mannosaminyltransferase: PUW59_01475.
- D-Alanine + alpha-Glycosylated WTA => (Ala)1 (Glc)1 (GlcNAc)1 (Gro)2 (ManNAc)1 (*)1 (P)2 (PP-Und)1. ATP + D-Alanine + alpha-Glycosylated WTA <=> AMP + Diphosphate + G13180 (R12863, EC 6.1.1.13). Catalysed by D-alanine--poly(phosphoribitol) ligase subunit 1: dltA; D-alanine--poly(phosphoribitol) ligase subunit 2: dltC.
- D-Alanine + beta-Glycosylated WTA => (Ala)1 (Glc)1 (GlcNAc)1 (Gro)1 (ManNAc)1 (Rib-ol)2 (*)1 (P)3 (PP-Und)1. ATP + D-Alanine + beta-Glycosylated WTA <=> AMP + Diphosphate + G13171 (R12867, EC 6.1.1.13). Catalysed by D-alanine--poly(phosphoribitol) ligase subunit 1: dltA; D-alanine--poly(phosphoribitol) ligase subunit 2: dltC.
- D-Alanine + alpha-O-GlcNAcylated WTA => (Ala)1 (GlcNAc)2 (Gro)2 (ManNAc)1 (Rib-ol)1 (*)1 (P)3 (PP-Und)1. ATP + D-Alanine + alpha-O-GlcNAcylated WTA <=> AMP + Diphosphate + G13175 (R12871, EC 6.1.1.13). Catalysed by D-alanine--poly(phosphoribitol) ligase subunit 1: dltA; D-alanine--poly(phosphoribitol) ligase subunit 2: dltC.
- D-Alanine + beta-O-GlcNAcylated WTA => (Ala)1 (GlcNAc)2 (Gro)2 (ManNAc)1 (Rib-ol)1 (*)1 (P)3 (PP-Und)1. ATP + D-Alanine + beta-O-GlcNAcylated WTA <=> AMP + Diphosphate + G13177 (R12873, EC 6.1.1.13). Catalysed by D-alanine--poly(phosphoribitol) ligase subunit 1: dltA; D-alanine--poly(phosphoribitol) ligase subunit 2: dltC.
- D-Alanine + (GlcNAc)2 (Gro)2 (ManNAc)1 (Rib-ol)1 (*)1 (P)3 (PP-Und)1 => (Ala)1 (GlcNAc)2 (Gro)2 (ManNAc)1 (Rib-ol)1 (*)1 (P)3 (PP-Und)1. ATP + D-Alanine + G13178 <=> AMP + Diphosphate + G13179 (R12875, EC 6.1.1.13). Catalysed by D-alanine--poly(phosphoribitol) ligase subunit 1: dltA; D-alanine--poly(phosphoribitol) ligase subunit 2: dltC.
- Phosphatidylglycerol + Glc2-DAG => GroP-Glc2DAG. Phosphatidylglycerol + Glc2-DAG <=> 1,2-Diacyl-sn-glycerol + GroP-Glc2DAG (R12900, EC 2.7.8.20). Catalysed by lipoteichoic acid synthase: PUW59_02330, PUW59_02925.
- Phosphatidylglycerol + GroP-Glc2DAG => Polyglycerolphosphate lipoteichoic acid. n Phosphatidylglycerol + GroP-Glc2DAG <=> n 1,2-Diacyl-sn-glycerol + Polyglycerolphosphate lipoteichoic acid (R12901). Catalysed by lipoteichoic acid synthase: PUW59_02330, PUW59_02925.
- Phosphatidylglycerol + GroP-Gal-Glc-DAG => Polyglycerolphosphate lipoteichoic acid. n Phosphatidylglycerol + GroP-Gal-Glc-DAG <=> n 1,2-Diacyl-sn-glycerol + Polyglycerolphosphate lipoteichoic acid (R12813). Catalysed by lipoteichoic acid synthase: PUW59_02330, PUW59_02925.
